Organism: Cardamine hirsuta
Source: MapMan bin assignment (PLAZA 5.0)

Subgroup 1 (13):
CARHR003270, CARHR003780, CARHR065630, CARHR099310, CARHR109910, CARHR179170, CARHR180360, CARHR220540, CARHR233620, CARHR236320, CARHR236650, CARHR236660, CARHR270760

Subgroup 2 (5):
CARHR078070, CARHR078060, CARHR088370, CARHR115480, CARHR194870

MapMan bin: Protein modification > phosphorylation > CK protein kinase superfamily
Identifier: 18.4.4
Parent bin: Protein modification > phosphorylation
Child terms with annotated genes: Protein modification > phosphorylation > CK protein kinase superfamily > protein kinase (CKL) (13); Protein modification > phosphorylation > CK protein kinase superfamily > protein kinase (MLK) (5)
